Organism: Lonicera japonica
Source: MapMan bin assignment (PLAZA 5.0)

Genes assigned to this bin (2):
- Lj4C149T12
- Lj9A623T47

MapMan bin: Phytohormone action > abscisic acid > biosynthesis > zeaxanthin epoxidase (ABA1)
Identifier: 11.1.1.1
Parent bin: Phytohormone action > abscisic acid > biosynthesis
